Pathway: Riboflavin metabolism - Methylococcus sp. EFPC2
KEGG pathway meef00740
Organism: Methylococcus sp. EFPC2 (Prokaryotes > Bacteria > other Gammaproteobacteria > Methylococcus)
Derived from the reference map by orthology, which does not show that the pathway is active here.
Only part of this genome's gene assignments is listed here.
Class: Metabolism > Metabolism of cofactors and vitamins

Reactions
GTP => 2,5-Diamino-6-(5-phospho-D-ribosylamino)pyrimidin-4(3H)-one. GTP + 4 H2O <=> Formate + 2,5-Diamino-6-(5-phospho-D-ribosylamino)pyrimidin-4(3H)-one + 2 Orthophosphate (R00425, EC 3.5.4.25). Catalysed by 3,4-dihydroxy 2-butanone 4-phosphate synthase / GTP cyclohydrolase II: ribB (JWZ97_02250).
2,5-Diamino-6-(5-phospho-D-ribosylamino)pyrimidin-4(3H)-one => 5-Amino-6-(5'-phosphoribosylamino)uracil. 2,5-Diamino-6-(5-phospho-D-ribosylamino)pyrimidin-4(3H)-one + H2O <=> 5-Amino-6-(5'-phosphoribosylamino)uracil + Ammonia (R03459, EC 3.5.4.26). Catalysed by diaminohydroxyphosphoribosylaminopyrimidine deaminase / 5-amino-6-(5-phosphoribosylamino)uracil reductase: ribD (JWZ97_02260).
5-Amino-6-(5'-phosphoribosylamino)uracil => 5-Amino-6-(5'-phospho-D-ribitylamino)uracil. 5-Amino-6-(5'-phospho-D-ribitylamino)uracil + NADP+ <=> 5-Amino-6-(5'-phosphoribosylamino)uracil + NADPH + H+ (R03458, EC 1.1.1.193). Catalysed by diaminohydroxyphosphoribosylaminopyrimidine deaminase / 5-amino-6-(5-phosphoribosylamino)uracil reductase: ribD.
D-Ribulose 5-phosphate => L-3,4-Dihydroxybutan-2-one 4-phosphate. D-Ribulose 5-phosphate <=> L-3,4-Dihydroxybutan-2-one 4-phosphate + Formate (R07281, EC 4.1.99.12). Catalysed by 3,4-dihydroxy 2-butanone 4-phosphate synthase / GTP cyclohydrolase II: ribB.
5-Amino-6-(1-D-ribitylamino)uracil + L-3,4-Dihydroxybutan-2-one 4-phosphate => 6,7-Dimethyl-8-(D-ribityl)lumazine. 5-Amino-6-(1-D-ribitylamino)uracil + L-3,4-Dihydroxybutan-2-one 4-phosphate <=> 6,7-Dimethyl-8-(D-ribityl)lumazine + 2 H2O + Orthophosphate (R04457, EC 2.5.1.78). Catalysed by 6,7-dimethyl-8-ribityllumazine synthase: ribE (JWZ97_02245).
Reduced FMN => Dimethylbenzimidazole. Reduced FMN + Oxygen <=> Dimethylbenzimidazole + D-Erythrose 4-phosphate + H2O (R09083, EC 1.13.11.79). Catalysed by 5,6-dimethylbenzimidazole synthase: bluB (JWZ97_08205).
